Transport in Flavobacteriaceae bacterium 3519-10
Subsystem of KBase model GCF_000023725.1, a genome-scale metabolic model of Flavobacteriaceae bacterium 3519-10. It holds 26 reactions and 11 genes.
The model file names no subsystems; reactions are grouped by the subsystem or pathway that their identifiers have in BiGG, VMH, KEGG or MetaCyc, so a group may be only a fragment of its pathway.

1. ADNt2r
   H+ [extracellular space] + Adenosine [extracellular space] ⇌ H+ [cytosol] + Adenosine [cytosol]
   Genes: FIC_RS04785

2. Lead (Pb+2) ABC transporter
   H2O [cytosol] + ATP [cytosol] + Pb [cytosol] → ADP [cytosol] + Phosphate [cytosol] + H+ [cytosol] + Pb [extracellular space]
   Genes: FIC_RS05935 and FIC_RS05660

3. deoxyuridine transport in via proton symport
   H+ [extracellular space] + Deoxyuridine [extracellular space] ⇌ H+ [cytosol] + Deoxyuridine [cytosol]
   Genes: FIC_RS04785

4. phosphate ABC transporter permease protein
   PPi [cytosol] + H+ [cytosol] → PPi [extracellular space] + H+ [extracellular space]
   Genes: FIC_RS03665

5. INSt2r
   H+ [extracellular space] + Inosine [extracellular space] ⇌ H+ [cytosol] + Inosine [cytosol]
   Genes: FIC_RS04785

6. Transport of cytidine, extracellular
   H+ [extracellular space] + Cytidine [extracellular space] ⇌ H+ [cytosol] + Cytidine [cytosol]
   Genes: FIC_RS04785

7. Transport of thymidine, extracellular
   H+ [extracellular space] + Thymidine [extracellular space] ⇌ H+ [cytosol] + Thymidine [cytosol]
   Genes: FIC_RS04785

8. cytochrome oxidase bo3 (ubiquinol-8: 2.5 protons)
   0.5 O2 [cytosol] + 2.5 H+ [cytosol] + Ubiquinol-8 [cytosol] → H2O [cytosol] + 2.5 H+ [extracellular space] + Ubiquinone-8 [cytosol]
   Genes: FIC_RS09760

9. Transport of deoxyadenosine, extracellular
   H+ [extracellular space] + Deoxyadenosine [extracellular space] ⇌ H+ [cytosol] + Deoxyadenosine [cytosol]
   Genes: FIC_RS04785

10. Transport of deoxycytidine, extracellular
   H+ [extracellular space] + Deoxycytidine [extracellular space] ⇌ H+ [cytosol] + Deoxycytidine [cytosol]
   Genes: FIC_RS04785

11. deoxyguanosine transport in via proton symport
   H+ [extracellular space] + Deoxyguanosine [extracellular space] ⇌ H+ [cytosol] + Deoxyguanosine [cytosol]
   Genes: FIC_RS04785

12. deoxyinosine transport in via proton symport
   H+ [extracellular space] + Deoxyinosine [extracellular space] ⇌ H+ [cytosol] + Deoxyinosine [cytosol]
   Genes: FIC_RS04785

13. Inorganic phosphate transporter, EC 2.A.20.-.-
   Phosphate [extracellular space] + H+ [extracellular space] ⇌ Phosphate [cytosol] + H+ [cytosol]
   Genes: FIC_RS03665

14. Proton sodium antiport
   H+ [cytosol] + Na+ [extracellular space] ⇌ H+ [extracellular space] + Na+ [cytosol]
   Genes: FIC_RS07675 or FIC_RS12025 or FIC_RS12025

15. cobalt transport in/out via permease (no H+)
   Co2+ [cytosol] ⇌ Co2+ [extracellular space]
   Genes: FIC_RS06850

16. Guanosine ion-coupled transport
   H+ [extracellular space] + Guanosine [extracellular space] ⇌ H+ [cytosol] + Guanosine [cytosol]
   Genes: FIC_RS04785

17. chlorideion transport out via diffusion
   Cl- [cytosol] ⇌ Cl- [extracellular space]
   Genes: FIC_RS07570

18. sulfate transport in via proton symport, EC 2.A.53.-.-
   Sulfate [extracellular space] + H+ [extracellular space] ⇌ Sulfate [cytosol] + H+ [cytosol]
   Genes: FIC_RS07850

19. O2 transport via diffusion
   O2 [extracellular space] ⇌ O2 [cytosol]

20. CO2 transporter via diffusion
   CO2 [extracellular space] ⇌ CO2 [cytosol]

21. ZN2t4
   Zn2+ [extracellular space] + H+ [cytosol] + K+ [cytosol] → Zn2+ [cytosol] + H+ [extracellular space] + K+ [extracellular space]

22. Ammonia transport via diffusion
   NH3 [extracellular space] → NH3 [cytosol]

23. Copper transport via ABC system
   H2O [cytosol] + ATP [cytosol] + Cu2+ [extracellular space] → ADP [cytosol] + Phosphate [cytosol] + Cu2+ [cytosol] + H+ [cytosol]
   Genes: FIC_RS00715 and FIC_RS05935 and FIC_RS05660

24. Copper-transporting ATPase, EC 3.6.3.-, 3.6.3.4, 3.A.3.-.-
   H2O [cytosol] + ATP [cytosol] + Cu2+ [cytosol] → ADP [cytosol] + Phosphate [cytosol] + Cu2+ [extracellular space] + H+ [cytosol]
   Genes: FIC_RS00715 and FIC_RS05935 and FIC_RS05660

25. Mg2+-importing ATPase, EC 3.6.3.2, 7.2.2.m
   H2O [cytosol] + ATP [cytosol] + Mg [extracellular space] → ADP [cytosol] + Phosphate [cytosol] + H+ [cytosol] + Mg [cytosol]

26. magnesium transport in/out via permease (no H+), EC 1.A.35.-.-
   Mg [cytosol] ⇌ Mg [extracellular space]
   Genes: FIC_RS06850